Pathway: Pentose and glucuronate interconversions - Mycobacterium liflandii
KEGG pathway mli00040
Organism: Mycobacterium liflandii (Prokaryotes > Bacteria > Actinomycetota > Mycobacterium)
The steps and any description are KEGG's general ones. This genome's genes are matched to them by orthology.
Class: Metabolism > Carbohydrate metabolism

[Reactions]
* UDP-glucose <=> UDP-glucuronate. UDP-glucose + H2O + 2 NAD+ <=> UDP-glucuronate + 2 NADH + 2 H+ (R00286, EC 1.1.1.22). Catalysed by UDPglucose 6-dehydrogenase: udgA (MULP_00596).
* Xylitol <=> D-Xylulose. Xylitol + NAD+ <=> D-Xylulose + NADH + H+ (R01896, EC 1.1.1.14). Catalysed by L-iditol 2-dehydrogenase: MULP_00388.
* D-Xylulose <=> D-Xylulose 5-phosphate. ATP + D-Xylulose <=> ADP + D-Xylulose 5-phosphate (R01639, EC 2.7.1.17). Catalysed by xylulokinase: MULP_00574, xylB (MULP_01198).
* D-Glucose 1-phosphate => UDP-glucose. UTP + D-Glucose 1-phosphate <=> Diphosphate + UDP-glucose (R00289, EC 2.7.7.9). Catalysed by UTP--glucose-1-phosphate uridylyltransferase: galU (MULP_04737).
* D-Ribulose 5-phosphate <=> D-Xylulose 5-phosphate (R01529, EC 5.1.3.1). Catalysed by ribulose-phosphate 3-epimerase: rpe (MULP_02948).
* D-Ribulose 1-phosphate <=> Glycerone phosphate + Glycolaldehyde (R12696, EC 4.1.2.17). Catalysed by L-fuculose-phosphate aldolase: fucA_1 (MULP_00998), fucA (MULP_01196), fucA_2 (MULP_03016).
* L-Ribulose 5-phosphate <=> L-Xylulose 5-phosphate (R03244, EC 5.1.3.22). Catalysed by L-ribulose-5-phosphate 3-epimerase: MULP_03103.
